Organism: Alkalibacillus haloalkaliphilus. Proteins placed by automatic annotation (unreviewed entries).

Sub-pathway: sulfite from sulfate
Step 1 of 3: sulfate adenylyltransferase (EC 2.7.7.4). Genes: yitA (AHA02nite_12830, A0A511W3I2)
  sulfate + ATP + H(+) = adenosine 5'-phosphosulfate + diphosphate [RHEA:18133]
Step 2 of 3: adenylyl-sulfate kinase (EC 2.7.1.25). Genes: yisZ (AHA02nite_12820, A0A511W341)
  adenosine 5'-phosphosulfate + ATP = 3'-phosphoadenylyl sulfate + ADP + H(+) [RHEA:24152]

Pathway: hydrogen sulfide biosynthesis (sulfur metabolism) in Alkalibacillus haloalkaliphilus.
